Phospholipid metabolism in Lachnobacterium bovis DSM 14045

Class: Lipid metabolism. Proteins placed by automatic annotation (unreviewed entries).

Member: acyl phosphate:glycerol-3-phosphate acyltransferase (EC 2.3.1.275). Genes: plsY (SAMN02910414_00660, A0A1H3GTW1)
  an acyl phosphate + sn-glycerol 3-phosphate = a 1-acyl-sn-glycero-3-phosphate + phosphate [RHEA:34075]
Member: phosphate acyltransferase (EC 2.3.1.274). Genes: plsX (SAMN02910414_00637, A0A1H3GRX8)
  a fatty acyl-[ACP] + phosphate = an acyl phosphate + holo-[ACP] [RHEA:42292]
